RNA polymerase in Candidatus Profftia tarda

Genome GCF_904848675.1 (Gammaproteobacteria); 5 of 16 orthologous groups present.

- RpoA, DNA-directed RNA polymerase, alpha subunit/40 kD subunit (COG0202): KTT71_RS02265 (WP_216782245.1, 329 aa)
- RpoB, DNA-directed RNA polymerase, beta subunit/140 kD subunit (COG0085): KTT71_RS00495 (WP_216782538.1, 1344 aa)
- RpoC, DNA-directed RNA polymerase, beta' subunit/160 kD subunit (COG0086): KTT71_RS00500 (WP_216782539.1, 1406 aa)
- RpoD, DNA-directed RNA polymerase, sigma subunit (sigma70/sigma32) (COG0568): KTT71_RS00060 (WP_216782460.1, 283 aa), KTT71_RS02010 (WP_216782201.1, 609 aa)
- RpoZ, DNA-directed RNA polymerase, subunit K/omega (COG1758): KTT71_RS00650 (WP_216782563.1, 80 aa)
Not found in this genome: RpoE (COG1595), RpoE (COG3343), RpoEps (COG5503), RpoF (COG1460), RpoN (COG1508), FliA (COG1191), RPB5 (COG2012), RPB7 (COG1095), RPB9 (COG1594), RPB11 (COG1761), RPC10 (COG1996)
